# Phytohormone action > brassinosteroid > conjugation and degradation > brassinosteroid hydroxylase (CYP72B)

Organism: Allium sativum
Source: MapMan bin assignment (PLAZA 5.0)

Genes assigned to this bin (3):
- Asa4G06372
- Asa4G06375
- Asa6G01594

Identifier: 11.3.3.2
Parent bin: Phytohormone action > brassinosteroid > conjugation and degradation
